Pathway: Glycerophospholipid metabolism - Streptococcus dentalis
KEGG pathway sden00564
Organism: Streptococcus dentalis (Prokaryotes > Bacteria > Bacilli > Streptococcus)
The steps and any description are KEGG's general ones. This genome's genes are matched to them by orthology.
Class: Metabolism > Lipid metabolism

Reactions
  Phosphatidate => CDP-diacylglycerol. CTP + Phosphatidate <=> Diphosphate + CDP-diacylglycerol (R01799, EC 2.7.7.41). Catalysed by phosphatidate cytidylyltransferase: SM121_00675.
  1,2-Diacyl-sn-glycerol => Phosphatidate. ATP + 1,2-Diacyl-sn-glycerol <=> ADP + Phosphatidate (R02240, EC 2.7.1.107). Catalysed by diacylglycerol kinase (ATP): SM121_07720.
  sn-Glycerol 3-phosphate <=> Glycerone phosphate. sn-Glycerol 3-phosphate + NAD+ <=> Glycerone phosphate + NADH + H+ (R00842, EC 1.1.1.94). Catalysed by glycerol-3-phosphate dehydrogenase (NAD(P)+): SM121_02955.
  1-Acyl-sn-glycerol 3-phosphate => Phosphatidate. Phosphatidate + CoA <=> 1-Acyl-sn-glycerol 3-phosphate + Acyl-CoA (R02241, EC 2.3.1.51). Catalysed by 1-acyl-sn-glycerol-3-phosphate acyltransferase: SM121_08435.
  sn-Glycerol 3-phosphate <=> Glycerone phosphate. sn-Glycerol 3-phosphate + NADP+ <=> Glycerone phosphate + NADPH + H+ (R00844, EC 1.1.1.94). Catalysed by glycerol-3-phosphate dehydrogenase (NAD(P)+): SM121_02955.
  sn-Glycerol 3-phosphate <=> Glycerone phosphate. sn-Glycerol 3-phosphate + Oxygen <=> Glycerone phosphate + Hydrogen peroxide (R00846, EC 1.1.3.21). Catalysed by alpha-glycerophosphate oxidase: glpO (SM121_07440).
  sn-Glycerol 3-phosphate => 1-Acyl-sn-glycerol 3-phosphate. Acyl phosphate + sn-Glycerol 3-phosphate <=> 1-Acyl-sn-glycerol 3-phosphate + Orthophosphate (R12241, EC 2.3.1.275). Catalysed by acyl phosphate:glycerol-3-phosphate acyltransferase: plsY (SM121_07205).
  CDP-diacylglycerol => Phosphatidylglycerophosphate. CDP-diacylglycerol + sn-Glycerol 3-phosphate <=> CMP + Phosphatidylglycerophosphate (R01801, EC 2.7.8.5). Catalysed by CDP-diacylglycerol---glycerol-3-phosphate 3-phosphatidyltransferase: pgsA (SM121_02305).
  Phosphatidylglycerol => Cardiolipin. 2 Phosphatidylglycerol <=> Cardiolipin + Glycerol (R07390, EC 2.7.8.-). Catalysed by cardiolipin synthase A/B: cls (SM121_02630), cls (SM121_06665).
